A KEGG organism pathway
Organism: Bacteroides mucinivorans CG01
Genes are placed on KEGG's reference pathway by orthology. The organism may not use every step.
Only part of this genome's gene assignments is listed here.

[Reaction sequence 1 (genes listed for only part of it)]
Step 1: beta-D-Glucose 6-phosphate => D-Glucono-1,5-lactone 6-phosphate. Reaction R02736 or R10907.
Step 2: D-Glucono-1,5-lactone 6-phosphate => 6-Phospho-D-gluconate. Reaction R02035.
Step 3: 6-Phospho-D-gluconate => D-Ribulose 5-phosphate. 6-Phospho-D-gluconate + NADP+ <=> D-Ribulose 5-phosphate + CO2 + NADPH + H+ (R01528, EC 1.1.1.44). Catalysed by 6-phosphogluconate dehydrogenase: gnd (VCM39_12225). Alternatively: 6-Phospho-D-gluconate + NAD+ <=> D-Ribulose 5-phosphate + CO2 + NADH + H+ (R10221, EC 1.1.1.343). Catalysed by 6-phosphogluconate dehydrogenase: gnd.

[Further reactions]
- D-Fructose 6-phosphate => D-Fructose 1,6-bisphosphate. ATP + D-Fructose 6-phosphate <=> ADP + D-Fructose 1,6-bisphosphate (R00756, EC 2.7.1.11). Catalysed by 6-phosphofructokinase 1: pfkA (VCM39_17320).

The pathway described above: Pentose phosphate pathway - Bacteroides mucinivorans CG01
KEGG pathway bmuc00030
Class: Metabolism > Carbohydrate metabolism
